# OMERI09G10200 targets (part 3 of 3)

Organism: Oryza meridionalis
Source: PlantRegMap
Method: promoter scan with the factor's binding motif, no further support

Genes with the motif in their promoter, continued:
OMERI05G03200, OMERI07G11810, OMERI02G09290, OMERI10G01950, OMERI09G11300, OMERI05G03360, OMERI03G37530, OMERI02G18680, OMERI07G20830, OMERI03G31720, OMERI05G11760, OMERI01G33480, OMERI11G14290, OMERI03G24540, OMERI02G34970, OMERI07G07810, OMERI04G22470, OMERI08G02490, OMERI10G09270, OMERI02G04000, OMERI04G17620, OMERI07G19920, OMERI04G18760, OMERI04G02370, OMERI10G02690,
OMERI04G06180, OMERI02G18660, OMERI06G10430, OMERI01G19140, OMERI02G12720, OMERI02G34440, OMERI12G13360, OMERI04G08460, OMERI11G04260, OMERI05G17340, OMERI01G04860, OMERI06G20410, OMERI06G09430, OMERI11G04620, OMERI07G11520, OMERI01G10830, OMERI06G21490, OMERI07G10850, OMERI08G17280, OMERI03G11920, OMERI02G03700, OMERI07G16150, OMERI01G31890, OMERI11G11130, OMERI03G22410,
OMERI02G30420, OMERI02G12310, OMERI06G18730, OMERI10G13840, OMERI06G22200, OMERI03G28980, OMERI02G16790, OMERI04G14440, OMERI12G11530, OMERI04G11990, OMERI01G37560, OMERI07G13830, OMERI02G03730, OMERI04G10540, OMERI09G05660, OMERI02G25050, OMERI04G14970, OMERI06G17740, OMERI09G07310, OMERI01G13720, OMERI01G17410, OMERI06G27570, OMERI03G18860, OMERI05G22640, OMERI11G18790,
OMERI11G14700, OMERI04G15010, OMERI08G03260, OMERI01G19690, OMERI01G08770, OMERI08G10200, OMERI07G18420, OMERI05G21940, OMERI07G14630, OMERI07G00830, OMERI03G37670, OMERI01G20850, OMERI06G22340, OMERI10G07040, OMERI11G16580, OMERI03G37830, NCRNA_1260, OMERI01G16820, OMERI01G29230, OMERI02G06750, OMERI06G04660, OMERI05G05380, OMERI07G03800, OMERI04G13990, OMERI02G14800,
OMERI07G02260, OMERI08G00460, OMERI10G11650, OMERI03G24310, OMERI01G04940, TRNA_423, OMERI07G02060, OMERI01G33210, OMERI02G20470, OMERI02G08780, OMERI04G03150, OMERI12G05910, OMERI07G14460, OMERI05G10820, OMERI06G23560, OMERI06G17180, OMERI01G31410, OMERI04G04750, OMERI03G29410, OMERI06G01880, OMERI04G18830, OMERI05G17440, OMERI03G27290, OMERI11G07930, OMERI03G18160,
OMERI03G29000, PURA, OMERI10G05280, OMERI03G10820, OMERI06G07570, OMERI06G10970, OMERI06G08150, NCRNA_6705, OMERI01G25770, OMERI11G00330, OMERI06G00830, OMERI05G11810, OMERI10G06370, OMERI02G28760, OMERI01G38790, OMERI02G14100, OMERI01G05510, OMERI06G08000, OMERI02G29160, OMERI08G18480, OMERI02G34280, OMERI01G13590, OMERI07G22310, OMERI07G09870, OMERI11G06000,
OMERI06G26780, OMERI02G20010, OMERI01G07760, OMERI10G02460, OMERI02G07090, OMERI12G04000, OMERI08G10690, OMERI09G09260, OMERI02G09010, OMERI02G20080, OMERI04G11200, OMERI04G25970, OMERI02G19260, OMERI05G16090, OMERI11G04410, OMERI09G05360, OMERI09G10730, OMERI10G07120, OMERI11G05140, OMERI04G20000, OMERI03G27080, OMERI01G13180, OMERI07G03470, OMERI03G26240, OMERI02G11690,
OMERI03G27970, OMERI09G08240, OMERI04G07680, OMERI08G02300, OMERI10G14250, OMERI05G20560, OMERI12G05510, OMERI06G12260, OMERI11G02660, OMERI08G03630, OMERI05G09440, OMERI04G09300, OMERI07G11110, OMERI05G21230, OMERI10G09450, OMERI12G04720, OMERI09G05950, OMERI02G18100, OMERI03G19630, OMERI10G10130, OMERI04G17170, OMERI06G09410, OMERI07G19840, OMERI04G00460, OMERI02G31180,
NCRNA_246, OMERI12G08180, OMERI09G12930, OMERI03G07300, OMERI03G00440, OMERI03G12330, OMERI10G07030, OMERI02G16960, OMERI07G10690, OMERI02G08100, OMERI01G39870, OMERI10G13390, OMERI02G21980, NCRNA_212, OMERI02G24010, OMERI01G11660, OMERI09G00920, OMERI05G17710, OMERI01G29480, OMERI10G03130, OMERI09G00490, OMERI05G03590, OMERI01G01690, OMERI11G00880, OMERI01G27430,
OMERI03G35210, OMERI05G11540, OMERI05G13400, OMERI08G14560, OMERI02G18480, OMERI12G13510, OMERI01G32540, OMERI05G03520, OMERI11G14710, OMERI08G08230, NCRNA_7043, OMERI06G13340, OMERI01G01600, OMERI04G26260, OMERI06G27730, NCRNA_437, OMERI06G03850, OMERI04G07790, OMERI01G13630, OMERI05G16000, OMERI10G11970, NCRNA_1076, OMERI08G04380, OMERI12G09830, OMERI09G10790,
OMERI01G03210, OMERI05G03680, OMERI03G18050, OMERI07G18760, OMERI03G06170, OMERI09G09340, OMERI03G22980, NCRNA_875, OMERI10G00370, OMERI08G01670, OMERI09G00580, OMERI11G10700, OMERI03G13510, OMERI02G25260, OMERI10G10200, OMERI07G21300, OMERI05G22580, OMERI01G24020, OMERI11G03480, OMERI11G16180, OMERI05G04050, OMERI06G14050, OMERI07G07990, OMERI11G08880, OMERI07G02350,
OMERI05G12880, OMERI10G02150, OMERI01G36850, OMERI03G12890, OMERI01G18940, OMERI01G01590, OMERI09G05560, OMERI06G25150, OMERI05G05830, OMERI03G30230, OMERI05G01640, OMERI03G17700, OMERI06G24830, OMERI06G02160, OMERI11G03800, OMERI09G03250, OMERI06G12320, OMERI06G17840, OMERI09G03000, OMERI01G09890, OMERI07G14440, NCRNA_944, OMERI12G02660, OMERI03G11180, OMERI01G25110,
OMERI06G20430, OMERI12G12830, OMERI06G23590, OMERI03G01600, OMERI11G05240, OMERI09G11370, OMERI06G28240, OMERI12G13770, OMERI05G13120, OMERI02G30500, OMERI12G08240, OMERI03G10970, OMERI07G06390, OMERI06G20450, OMERI06G10080, OMERI05G16950, OMERI04G21690, OMERI08G09050, OMERI07G15540, OMERI03G33100, OMERI04G12780, OMERI03G37030, OMERI03G31430, OMERI05G12290, OMERI02G06970,
OMERI06G22050, OMERI06G18960, OMERI12G07400, OMERI03G21850, OMERI06G17990, OMERI01G14090, OMERI08G04720, OMERI08G12680, OMERI11G11800, OMERI12G07790, OMERI11G16310, OMERI01G08040, OMERI12G11920, OMERI07G06290, OMERI10G07370, OMERI09G04420, NCRNA_1401, OMERI01G27780, OMERI06G05130, OMERI04G04920, OMERI07G08410, OMERI01G41910, OMERI03G22760, OMERI10G09340, OMERI01G28200,
OMERI07G13490, OMERI04G03620, OMERI07G22410, OMERI01G07390, OMERI01G07640, OMERI01G03280, OMERI02G14420, OMERI07G04180, OMERI01G09120, OMERI02G20510, OMERI06G20820, OMERI06G13610, OMERI07G00770, OMERI03G33840, OMERI02G15980, OMERI02G17300, OMERI05G20510, OMERI02G20390, OMERI04G20120, OMERI05G08090, NCRNA_323, NCRNA_976, OMERI02G26310, NCRNA_516, OMERI11G16220,
OMERI02G00970, OMERI03G27150, TRNA_414, OMERI04G09130, OMERI01G32710, OMERI01G37650, OMERI07G04910, OMERI05G19560, OMERI10G13990, OMERI05G03990, OMERI10G02350, OMERI08G11600, OMERI01G19800, OMERI11G11870, OMERI03G26580, OMERI01G20570, OMERI07G02320, OMERI03G29200, OMERI05G12170, OMERI04G09670, OMERI10G01230, OMERI02G25860, OMERI01G07340, OMERI12G11040, OMERI03G04100,
OMERI03G26980, NCRNA_1007, OMERI09G12620, OMERI08G12690, OMERI01G03930, OMERI03G20090, OMERI07G02910, OMERI04G00020, OMERI03G37880, OMERI03G18100, OMERI11G10600, OMERI12G03300, OMERI08G09490, OMERI08G07460, OMERI08G05770, OMERI02G32970, OMERI01G08740, OMERI03G33370, OMERI12G06780, OMERI02G09000, OMERI12G10160, OMERI01G09160, OMERI07G00920, OMERI03G35220, OMERI01G40850,
OMERI02G02550, OMERI07G07790, OMERI01G06000, OMERI04G09180, OMERI04G03960, OMERI05G04870, OMERI10G10010, OMERI01G32520, OMERI03G21270, OMERI08G17310, OMERI02G29280, OMERI02G17500, OMERI04G13300, OMERI03G11880, OMERI09G04960, OMERI03G03400, OMERI07G02240, OMERI01G18600, OMERI06G03140, OMERI03G29080, OMERI01G04530, OMERI04G20800, OMERI06G07560, OMERI02G09780, OMERI06G22780,
OMERI02G13280, OMERI03G00120, OMERI06G03880, OMERI08G10210, OMERI04G18430, OMERI06G04110, OMERI04G23910, OMERI01G39770, OMERI01G03320, OMERI05G01940, OMERI10G09330, OMERI03G02070, OMERI03G30570, OMERI05G10290, OMERI05G01950, OMERI06G18370, OMERI06G18770, OMERI02G13680, OMERI01G38550, OMERI02G05100, OMERI02G35600, OMERI12G12620, OMERI12G11150, OMERI03G11830, OMERI03G19660,
OMERI08G18200, OMERI11G12310, OMERI10G14150, OMERI04G26130, OMERI04G06210, OMERI04G11860, OMERI02G35170, OMERI12G11840, OMERI09G12520, OMERI01G40710, OMERI07G06780, OMERI03G22340, OMERI11G07130, OMERI11G15790, OMERI02G04810, OMERI05G15520, OMERI01G02900, OMERI05G06690, OMERI11G13260, OMERI04G06220, OMERI12G04010, OMERI02G33010, OMERI11G18910, OMERI01G16480, OMERI05G05590,
OMERI06G23920, OMERI03G30600, OMERI05G16420, OMERI01G10940, OMERI07G03810, OMERI12G13900, OMERI03G12380, OMERI12G09960, OMERI01G41630, OMERI06G26480, OMERI02G03430, OMERI02G01850, OMERI12G05610, OMERI11G00580, OMERI05G23700, OMERI02G14320, OMERI08G18590, OMERI02G13110, OMERI02G16350, OMERI01G12420, OMERI06G16870, OMERI03G38150, OMERI05G08120, OMERI09G06460, OMERI01G18050,
OMERI07G21460, OMERI02G09690, OMERI07G01980, OMERI10G03830, OMERI06G05850, OMERI12G10380, OMERI11G04320, OMERI01G10110, OMERI01G25350, OMERI06G14060, OMERI07G23280, OMERI12G07780, OMERI07G19630, OMERI07G06630, OMERI05G16740, OMERI02G06080, OMERI02G29750, OMERI07G21720, OMERI02G18620, OMERI01G32620, OMERI04G23870, OMERI03G10600, OMERI03G22960, OMERI06G14910, OMERI06G26160,
OMERI02G27570, OMERI02G23830, OMERI02G20800, OMERI09G07770, OMERI06G02580, OMERI05G12050, OMERI09G12900, OMERI03G16220, OMERI02G14160, OMERI12G02680, OMERI02G14680, OMERI11G03370, OMERI11G18780, OMERI03G23560, OMERI09G04620, OMERI01G20040, OMERI09G01230, OMERI08G17700, OMERI05G20990, OMERI05G13870, NCRNA_423, OMERI05G21060, OMERI01G38310, OMERI05G03010, OMERI08G13520,
OMERI08G02600, OMERI04G12000, OMERI03G05870, OMERI03G06460, OMERI02G10580, OMERI06G15130, OMERI10G06410, OMERI03G25550, OMERI07G00550, OMERI06G07430, OMERI08G16660, OMERI03G14610, OMERI06G15070, OMERI06G23390, OMERI12G02500, OMERI06G20950, OMERI06G22500, OMERI07G03060, OMERI11G03670, OMERI01G09080, OMERI11G12160, OMERI10G15060, OMERI07G05360, OMERI02G22490, OMERI03G21030,
OMERI04G19020, OMERI02G02920, OMERI09G10740, OMERI11G14820, OMERI08G05600, OMERI12G09620, OMERI09G01440, OMERI03G23130, OMERI09G11580, OMERI01G11560, OMERI10G06990, OMERI04G12330, OMERI03G33460, OMERI11G10410, OMERI09G04360, OMERI03G20690, OMERI02G34430, OMERI01G40920, OMERI02G09130, OMERI12G02850, OMERI02G04260, OMERI02G15710, OMERI12G02140, OMERI10G02340, OMERI12G13500,
NCRNA_862, OMERI06G23700, OMERI02G16500, TRNA_86, OMERI09G01270, OMERI07G10150, OMERI07G20380, OMERI06G18440, OMERI11G12190, OMERI11G14240, NCRNA_100, OMERI02G25310, OMERI07G07280, OMERI06G15250, OMERI03G13000, OMERI06G09610, OMERI03G07260, OMERI05G14530, OMERI07G11250, NCRNA_6771, OMERI01G20890, OMERI04G06020, OMERI07G01060, OMERI07G08970, OMERI10G00690,
OMERI08G06620, OMERI01G08290, OMERI07G05950, OMERI06G07850, OMERI02G36010, OMERI01G34110, OMERI11G16610, OMERI09G13400, OMERI03G07450, OMERI08G15160, OMERI01G25310, OMERI01G30540, OMERI11G01990, OMERI06G26880, OMERI06G22640, OMERI08G16560, OMERI04G04060, OMERI09G09590, OMERI02G09590, OMERI02G02040, OMERI08G00880, OMERI02G30910, OMERI04G03100, OMERI02G27320, OMERI05G02170,
OMERI02G17320, OMERI05G11330, OMERI08G00420, OMERI11G14090, OMERI03G37900, OMERI08G07320, OMERI07G04070, OMERI05G23010, OMERI01G03600, OMERI06G05150, OMERI02G07530, OMERI04G23770, OMERI04G24440, OMERI01G36630, OMERI01G18640, OMERI04G05550, NCRNA_6729, OMERI10G01430, OMERI08G02760, NCRNA_1306, OMERI12G05670, OMERI05G06020, OMERI06G22120, OMERI08G15360, OMERI01G38220,
OMERI02G32540, OMERI04G00890, OMERI07G15510, OMERI03G37710, OMERI07G07140, OMERI06G11860, OMERI05G20690, OMERI03G09640, OMERI01G38410, OMERI05G14580, OMERI06G17260, OMERI03G23350, OMERI05G05160, OMERI03G16650, OMERI03G35740, OMERI08G06440, OMERI12G01130, OMERI02G19830, OMERI08G13300, OMERI06G05170, OMERI08G15300, OMERI01G21140, OMERI05G15730, OMERI01G10160, OMERI12G05680,
OMERI05G17790, OMERI01G14400, OMERI11G02730, OMERI04G17460, OMERI02G30460, OMERI03G27910, OMERI06G18850, OMERI01G28170, OMERI01G04980, OMERI03G29150, OMERI01G11390, OMERI09G06560, OMERI03G33280, OMERI01G15190, OMERI06G14210, OMERI03G08420, OMERI02G32990, OMERI07G06650, OMERI02G02210, OMERI06G25910, OMERI06G02520, OMERI07G19740, OMERI03G33860, OMERI09G00170, OMERI07G19960,
OMERI12G13350, OMERI06G23320, OMERI07G21620, OMERI06G15330, OMERI01G27150, OMERI02G36070, OMERI07G02990, OMERI02G35140, OMERI04G24730, OMERI06G00850, OMERI02G25960, OMERI12G00750, OMERI04G15000, OMERI05G17410, OMERI06G07300, OMERI02G06580, OMERI05G22100, OMERI06G18670, OMERI02G19390, OMERI08G11400, OMERI09G14330, OMERI02G01380, OMERI04G15610, OMERI12G13010, OMERI03G30240,
OMERI01G15360, OMERI01G04570, OMERI08G10940, OMERI01G28160, OMERI01G17030, OMERI02G26350, OMERI03G18240, OMERI05G09350, OMERI03G11560, OMERI07G18750, OMERI02G15280, OMERI06G12530, OMERI09G14020, OMERI07G22660, OMERI04G17060, OMERI09G14280, OMERI03G27470, OMERI04G06030, OMERI03G25130, OMERI12G05830, OMERI05G09590, OMERI04G18290, NCRNA_1167, OMERI05G08440, OMERI01G21020,
OMERI02G32260, OMERI02G01270, OMERI09G09630, OMERI05G09470, OMERI11G14430, OMERI03G30840, OMERI03G06370, OMERI08G15460, OMERI07G19370, OMERI07G20270, OMERI12G12000, OMERI08G13030, OMERI01G09620, OMERI06G06900, OMERI05G00220, OMERI12G13050, OMERI01G21750, OMERI09G10200, OMERI11G04650, OMERI02G24720, NCRNA_869, OMERI03G20550, OMERI05G18960, OMERI03G00930, OMERI12G02300,
OMERI04G17740, OMERI09G05820, OMERI03G14280, OMERI01G05960, OMERI01G12490, OMERI06G19160, OMERI06G07780, OMERI03G29100, OMERI01G42330, OMERI02G11590, OMERI03G11770, OMERI05G21250, OMERI05G01800, OMERI12G02320, OMERI04G22120, OMERI04G15500, OMERI08G16450, OMERI06G26180, OMERI06G15010, OMERI04G17400, OMERI05G00890, OMERI09G08020, OMERI01G05770, OMERI03G09940, OMERI04G13350,
OMERI06G01900, OMERI03G35810, OMERI03G05690, OMERI02G20710, OMERI02G05340, OMERI06G09680, OMERI01G06860, OMERI03G37080, OMERI09G07820, OMERI06G05870, OMERI12G04620, OMERI02G18800, OMERI03G03700, OMERI01G27630, OMERI10G11690, OMERI08G02710, OMERI03G19560, OMERI10G11590, OMERI08G07020, OMERI01G27830, OMERI04G02150, OMERI12G00570, OMERI07G06200, OMERI01G05190, OMERI12G11970,
OMERI12G10080, OMERI03G28460, OMERI04G22940, OMERI12G11490, OMERI06G19450, TRNA_243, OMERI09G06210, OMERI02G20150, OMERI09G08860, OMERI06G20760, OMERI04G20790, OMERI02G28560, OMERI12G11500, OMERI12G03360, OMERI11G05010, OMERI06G04330, OMERI10G06280, OMERI03G25390, OMERI03G01640, OMERI08G06470, OMERI01G03450, OMERI10G04900, OMERI09G12640, OMERI07G01010, OMERI03G13470,
OMERI10G09190, OMERI05G13970, OMERI02G25580, OMERI04G07220, OMERI04G07090, OMERI02G23690, OMERI01G04320, OMERI06G27420, OMERI03G12510, OMERI10G06530, OMERI11G16490, OMERI02G34240, OMERI08G01490, OMERI11G10460, OMERI03G08880, OMERI04G12300, OMERI09G07590, OMERI11G00490, OMERI07G20650, OMERI11G08060, OMERI04G12270, OMERI03G12710, OMERI06G21480, NCRNA_7202, NCRNA_7100,
OMERI07G19240, OMERI03G03160, OMERI01G02890, OMERI09G02400, OMERI09G01330, OMERI01G05130, OMERI03G33960, OMERI01G23100, OMERI07G18080, OMERI02G00280, OMERI03G34140, OMERI05G20200, OMERI07G02960, OMERI09G01810, OMERI11G12100, OMERI06G18620, OMERI12G03690, OMERI01G35880, OMERI06G00870, OMERI05G07600, OMERI04G03730, OMERI07G19050, OMERI03G22820, OMERI02G13210, OMERI09G01390,
OMERI09G10440, OMERI01G22800, OMERI07G16320, OMERI02G00380, OMERI02G24070, NCRNA_407, OMERI09G03620, OMERI06G24070, OMERI02G22470, OMERI08G09670, OMERI08G08910, OMERI11G16330, OMERI06G06440, OMERI11G16450, OMERI02G15510, OMERI01G07780, OMERI09G06990, OMERI02G05460, OMERI04G23450, OMERI07G17590, OMERI10G09530, OMERI02G01480, OMERI06G04490, OMERI02G12970, OMERI11G14530,
OMERI11G15290, OMERI06G06220, OMERI04G10470, OMERI05G19540, OMERI01G03440, OMERI01G21790, OMERI03G35390, OMERI01G31260, OMERI03G11300, OMERI05G09170, OMERI05G20170, OMERI03G16140, OMERI03G37690, OMERI05G21430, OMERI03G35340, OMERI03G34710, OMERI03G21960, OMERI03G29850, OMERI07G03340, OMERI03G09620, OMERI09G09110, OMERI08G07100, OMERI03G30710, OMERI09G00910, OMERI06G12930,
OMERI05G05430, OMERI03G30660, OMERI06G27800, OMERI12G01700, OMERI10G07650, NCRNA_123, OMERI05G07320, OMERI08G16030, OMERI03G23220, OMERI12G13070, OMERI04G15760, OMERI03G29970, OMERI06G02500, OMERI03G26630, TRNA_81, OMERI12G14930, OMERI03G29810, OMERI04G16090, OMERI04G23670, OMERI02G09490, OMERI11G01270, OMERI05G08290, OMERI05G19030, OMERI01G10080, MCM7,
NCRNA_297, OMERI08G08940, TRNA_315, OMERI03G30910, OMERI04G11470, OMERI12G13330, OMERI05G15870, OMERI06G02380, OMERI02G01960, OMERI03G19300, OMERI05G18280, OMERI12G07530, OMERI08G11820, OMERI07G05890, OMERI01G39880, OMERI12G10600, OMERI06G15640, OMERI08G02310, OMERI09G01430, OMERI10G11220, OMERI05G04830, OMERI11G11180, OMERI04G25270, OMERI02G21480, OMERI01G22690,
OMERI01G18630, OMERI03G18250, OMERI04G04730, OMERI08G07410, OMERI12G14730, OMERI12G01150, OMERI02G18460, OMERI05G23540, OMERI11G07910, OMERI08G05580, OMERI08G04290, OMERI02G05120, OMERI02G16810, OMERI08G09000, OMERI05G00930, OMERI06G10210, OMERI02G12160, OMERI01G17250, OMERI01G07520, OMERI09G12470, OMERI09G05800, OMERI05G15130, OMERI03G31810, OMERI02G09500, OMERI08G18490,
OMERI11G10670, OMERI02G15080, OMERI02G16030, OMERI01G20690, OMERI03G30650, OMERI07G19950, OMERI02G02810, OMERI05G13180, OMERI02G33810, OMERI04G07840, OMERI03G32930, TRNA_518, OMERI09G06890, OMERI01G14670, NCRNA_67, OMERI03G37160, OMERI08G10390, OMERI01G27080, OMERI03G15820, OMERI08G05800, OMERI01G11460, OMERI05G13660, OMERI04G03040, OMERI03G28660, OMERI03G05240,
OMERI12G10420, OMERI11G11660, OMERI05G11070, OMERI01G08760, OMERI05G12100, OMERI07G07090, OMERI08G03820, OMERI04G07820, OMERI05G13850, OMERI08G14140, OMERI06G22620, OMERI01G03390, OMERI02G22530, OMERI01G04080, OMERI02G28430, OMERI01G12560, OMERI11G16380, OMERI01G03650, OMERI03G13590, OMERI12G12750, OMERI08G15370, OMERI08G16880, OMERI06G08440, OMERI12G08170, OMERI04G25840,
OMERI06G23570, PFP-ALPHA, OMERI08G13440, OMERI12G10870, OMERI04G25490, OMERI04G22000, OMERI11G17180, OMERI03G05640, OMERI03G03900, OMERI06G01200, OMERI09G08830, OMERI02G14550, OMERI06G20730, OMERI02G02020, OMERI06G01380, OMERI07G15210, OMERI04G16190, OMERI01G13450, NCRNA_7187, OMERI12G10630, OMERI01G32500, OMERI05G16930, OMERI08G02150, OMERI02G27840, OMERI07G11950,
OMERI03G02640, NCRNA_2047, OMERI07G09800, OMERI04G07910, OMERI11G08380, OMERI05G12310, OMERI09G08670, OMERI03G26490, OMERI01G35320, OMERI04G07120, OMERI08G12560, OMERI12G02110, OMERI04G10810, OMERI06G20690, OMERI09G12020, OMERI07G04130, OMERI10G14370, OMERI07G16520, OMERI04G01090, OMERI10G07050, OMERI06G21770, OMERI08G12190, OMERI07G10180, OMERI11G15970, NCRNA_492,
OMERI04G07850, OMERI08G08170, OMERI06G00580, OMERI01G08890, OMERI01G24800, OMERI02G23870, OMERI04G11760, OMERI04G15350, OMERI02G29420, OMERI02G22210, OMERI03G06750, OMERI03G13380, OMERI04G12470, OMERI02G16840, OMERI01G28210, OMERI06G17690, OMERI02G15930, OMERI03G15070, OMERI05G02660, OMERI09G02000, OMERI11G16050, OMERI03G02950, OMERI02G32750, OMERI07G07440, OMERI01G29460,
OMERI09G12390, OMERI03G11810, OMERI07G18200, OMERI05G07770, TRNA_191, OMERI03G36560, OMERI07G08980, OMERI11G00300, OMERI02G25430, OMERI03G33400, OMERI01G25740, OMERI12G07960, OMERI06G25920, OMERI07G03760, OMERI03G19230, OMERI08G05240, OMERI02G23190, OMERI06G28150, OMERI08G12130, OMERI02G20120, OMERI06G14760, OMERI06G26320, OMERI08G18380, OMERI02G23880, OMERI02G09280,
OMERI11G12940, OMERI02G00420, OMERI02G31980, OMERI04G03300, OMERI09G00110, OMERI03G19580, OMERI12G06560, OMERI03G16870, OMERI10G02250, OMERI10G10400, NCRNA_173, OMERI11G00890, OMERI08G14650, OMERI07G21440, OMERI03G29260, OMERI10G03420, OMERI08G02120, OMERI07G22990, OMERI11G02140, OMERI04G23280, OMERI10G05580, OMERI06G26470, OMERI12G00460, OMERI01G39270, OMERI02G20130,
OMERI01G17610, OMERI07G12470, OMERI10G00050, OMERI11G17970, OMERI03G36270, OMERI07G09600, OMERI08G10180, OMERI04G09140, OMERI07G22860, OMERI05G12840, OMERI11G17490, OMERI02G08030, OMERI06G13260, OMERI07G12600, OMERI11G00060, OMERI08G08920, OMERI02G18920, OMERI11G14320, OMERI07G19650, NCRNA_6992, OMERI01G32350, OMERI11G14350, OMERI03G13290, OMERI09G10800, OMERI11G16650,
OMERI05G01740, OMERI01G19190, OMERI02G12230, OMERI03G10470, OMERI01G41450, OMERI03G17110, OMERI10G08620, OMERI06G08450, NCRNA_1902, OMERI04G11570, OMERI08G14690, OMERI10G12790, OMERI07G19080, OMERI03G21190, OMERI06G22730, OMERI10G13040, NCRNA_456, OMERI11G16980, OMERI02G08270, OMERI12G01760, OMERI03G09330, OMERI04G05740, OMERI12G09980, OMERI05G05010, OMERI12G04830,
OMERI02G27830, OMERI07G20410, OMERI06G16960, OMERI08G06430, OMERI06G01300, OMERI03G12120, OMERI01G18480, OMERI05G22200, OMERI12G06610, OMERI07G23350, OMERI07G06800, OMERI07G00780, OMERI01G39540, OMERI01G00190, OMERI08G02640, OMERI09G04120, OMERI10G09090, OMERI04G10240, OMERI07G02280, OMERI06G23220, OMERI06G11630, OMERI06G07960, OMERI07G05210, OMERI07G15110, OMERI11G13370,
OMERI03G21510, OMERI05G17100, OMERI01G25840, OMERI11G01040, OMERI02G08040, OMERI06G20360, OMERI07G06930, OMERI01G23440, OMERI07G01340, OMERI06G10520, OMERI06G25410, OMERI03G16540, OMERI07G14370, OMERI02G20730, OMERI07G12920, OMERI02G21160, OMERI11G08900, OMERI12G13690, OMERI05G06970, OMERI03G13520, OMERI03G00050, OMERI08G13430, OMERI04G11880, OMERI06G18160, OMERI05G04890,
OMERI04G15430, OMERI07G06550, OMERI04G13020, TRNA_100, OMERI08G02740, OMERI03G07030, OMERI02G12390, OMERI01G31120, OMERI08G07830, OMERI01G32140, OMERI07G17090, OMERI04G13540, OMERI03G15290, NCRNA_478, OMERI03G04930, OMERI02G12840, OMERI12G00070, OMERI04G13170, OMERI08G12850, OMERI06G15080, OMERI01G41120, NCRNA_857, OMERI10G11010, NCRNA_6948, OMERI02G28120,
OMERI06G21630, OMERI05G13220, OMERI09G12580, OMERI08G12220, OMERI02G16950, OMERI07G11440, OMERI03G14560, OMERI05G16830, OMERI06G05180, OMERI01G04180, OMERI01G08130, OMERI01G19120, OMERI07G04890, OMERI07G07720, OMERI02G02910, OMERI09G14290, OMERI04G23530, OMERI02G24180, OMERI03G01510, OMERI10G01700, NCRNA_1896, NCRNA_6675, OMERI02G04310, OMERI03G01290, OMERI06G00600,
OMERI07G03790, OMERI03G04800, OMERI03G30820, OMERI09G08470, OMERI11G01030, OMERI08G14660, OMERI02G34910, OMERI09G12880, OMERI01G15770, NCRNA_890, OMERI04G11410, OMERI01G11590, OMERI03G12220, OMERI03G31550, OMERI08G14510, OMERI03G29650, OMERI05G22250, OMERI03G18060, OMERI09G05880, OMERI01G07050, OMERI11G00800, OMERI03G18540, OMERI02G15530, OMERI06G09880, OMERI01G13950,
OMERI02G23150, NCRNA_6945, OMERI05G03180, OMERI11G16240, OMERI05G23030, OMERI03G12020, OMERI02G29670, OMERI06G20480, OMERI05G17850, OMERI05G12640, OMERI07G21910, OMERI08G17680, OMERI11G02740, OMERI04G03610, OMERI07G06770, OMERI02G30490, OMERI06G19360, OMERI06G20970, OMERI03G32350, OMERI09G03960, OMERI05G05120, OMERI05G01730, OMERI08G09650, OMERI07G03830, OMERI01G23120,
OMERI01G01740, OMERI06G05620, OMERI08G08260, OMERI11G16360, OMERI10G04100, OMERI05G14790, OMERI09G10900, OMERI02G22350, OMERI07G23790, OMERI05G17490, OMERI03G12080, OMERI04G19220, OMERI10G11730, OMERI02G27690, OMERI03G36030, OMERI06G15290, OMERI03G07310, OMERI11G09900, OMERI01G23060, OMERI03G27300, OMERI01G34370, OMERI09G09010, OMERI09G14180, OMERI12G08690, OMERI09G09500,
OMERI08G07420, OMERI06G03760, OMERI10G06970, OMERI06G23500, OMERI03G19640, OMERI06G25380, OMERI02G27490, OMERI11G10240, OMERI11G04740, OMERI02G04340, OMERI02G13840, OMERI02G33720, OMERI08G04750, OMERI01G21740, OMERI08G09060, OMERI09G03530, OMERI01G35390, OMERI02G15040, OMERI12G07330, OMERI06G08130, OMERI04G16070, OMERI03G17160, OMERI03G35860, OMERI07G00390, OMERI02G35130,
OMERI09G09390, OMERI03G10350, OMERI04G21550, OMERI03G29270, OMERI03G26250, OMERI11G09940, OMERI05G05820, OMERI02G02450, OMERI04G01620, OMERI06G08070, OMERI01G10060, OMERI07G23490, OMERI09G06230, OMERI04G08960, OMERI02G06180, OMERI01G03840, OMERI01G34120, OMERI03G34010, OMERI07G14000, OMERI01G20260, OMERI05G12550, OMERI06G26360, OMERI12G10700, OMERI10G03060, OMERI08G17550,
OMERI04G15450, OMERI05G12580, OMERI10G10240, OMERI02G17510, OMERI09G13180, OMERI05G13410, OMERI07G18560, OMERI01G23850, OMERI05G00980, OMERI03G05120, OMERI12G01330, OMERI01G13970, OMERI02G12680, OMERI06G11370, OMERI11G14110, OMERI06G04320, OMERI04G23660, OMERI07G12670, OMERI09G10220, OMERI05G13900, OMERI01G11360, OMERI07G15160, OMERI06G14820, OMERI03G11800, OMERI08G08070,
OMERI11G10710, OMERI07G11560, OMERI04G14860, OMERI05G02050, OMERI04G06710, OMERI04G14170, OMERI05G00790, OMERI06G16170, OMERI07G10650, OMERI07G14870, OMERI04G04600, OMERI03G29580, OMERI03G32910, OMERI10G08950, NCRNA_1057, OMERI10G12470, OMERI02G18840, OMERI07G07540, OMERI10G07010, OMERI09G09700, OMERI03G00380, OMERI07G00110, OMERI08G13280, OMERI05G03860, OMERI03G30950,
OMERI11G01640, OMERI04G21790, OMERI10G00660, OMERI04G23800, OMERI04G12960, OMERI04G06840, OMERI06G21700, OMERI03G13940, OMERI03G29430, OMERI05G04780, OMERI07G22600, OMERI06G02930, OMERI06G21610, OMERI05G10830, OMERI01G23900, OMERI01G09150, OMERI07G04590, OMERI05G18730, OMERI10G01440, OMERI09G06510, OMERI01G33010, OMERI03G21580, OMERI06G23790, OMERI06G19370, OMERI03G34260,
OMERI05G09290, OMERI01G25890, NCRNA_54, OMERI05G20950, OMERI02G23920, OMERI02G15700, OMERI08G05630, OMERI01G26220, OMERI05G22670, OMERI06G06820, OMERI12G02520, OMERI08G13170, OMERI01G23370, OMERI02G15820, OMERI05G09030, OMERI03G25100, OMERI01G06470, OMERI08G04790, OMERI02G23720, NCRNA_84, OMERI04G07110, OMERI04G21730, OMERI03G17670, OMERI02G24400, OMERI07G08950,
OMERI02G10640, OMERI08G01520, OMERI11G14620, OMERI01G35870, OMERI05G20940, OMERI01G20920, OMERI08G12010, OMERI02G24060, OMERI02G09950, OMERI03G37540, OMERI09G05620, OMERI02G19420, OMERI01G31230, OMERI02G23410, OMERI07G04580, OMERI01G19790, OMERI03G24270, OMERI11G14360, OMERI04G01260, OMERI02G05760, OMERI12G01830, OMERI01G16530, OMERI04G03650, OMERI02G13760, OMERI08G15990,
OMERI10G14330, OMERI09G11520, OMERI05G21750, OMERI02G29620, OMERI02G17290, OMERI03G10460, OMERI01G07280, OMERI01G19340, OMERI06G03650, OMERI03G33650, OMERI01G13080, OMERI01G41840, OMERI03G34400, OMERI01G05740, OMERI04G17020, OMERI01G40500, OMERI03G35070, OMERI01G37800, OMERI03G20960, OMERI06G26230, OMERI04G06120, OMERI01G31250, OMERI12G00910, OMERI06G20040, OMERI02G35680,
OMERI01G41600, OMERI01G00390, OMERI10G13200, OMERI06G25170, OMERI11G12170, OMERI08G03320, OMERI12G04680, OMERI09G14690, OMERI08G05120, OMERI07G02590, OMERI07G10260, OMERI04G00550, OMERI06G24410, OMERI07G15530, OMERI06G24900, OMERI09G10780, OMERI08G10880, OMERI08G18250, OMERI05G02510, OMERI07G04840, OMERI07G00820, OMERI03G01990, OMERI07G07870, OMERI01G14940, OMERI07G20700,
OMERI09G11040, OMERI02G30850, OMERI10G01850, OMERI03G34640, OMERI11G18000, OMERI09G12700, OMERI04G07960, OMERI03G35360, OMERI07G21480, OMERI06G00260, OMERI06G15630, OMERI11G03430, OMERI10G08410, OMERI12G13210, OMERI04G10530, OMERI05G18720, OMERI03G31580, OMERI05G22810, OMERI02G14770, OMERI01G25220, OMERI05G16780, OMERI08G01250, OMERI01G40670, OMERI01G08430, OMERI03G36050,
OMERI01G02100, OMERI01G08450, OMERI02G20840, OMERI01G30270, OMERI10G11200, OMERI08G13130, OMERI07G09660, TRNA_225, OMERI02G34900, OMERI03G31140, OMERI04G02500, OMERI02G06930, OMERI01G38530, OMERI03G31350, OMERI06G23650, OMERI03G28950, OMERI07G04530, OMERI06G11310, OMERI03G25460, OMERI01G19960, OMERI03G30280, OMERI07G20560, OMERI08G07600, OMERI03G20590, OMERI06G19020,
OMERI02G32390, OMERI02G23440, OMERI04G17910, OMERI12G09200, OMERI04G07370, OMERI11G16940, OMERI11G17140, OMERI06G15120, OMERI12G01390, OMERI05G24030, OMERI05G16630, OMERI11G15200, OMERI02G05860, OMERI09G03970, OMERI12G15040, OMERI04G24560, OMERI07G19190, OMERI07G01050, OMERI11G12380, OMERI01G08650, OMERI12G09520, TRNA_265, OMERI04G20940, OMERI10G11090, OMERI03G24860,
OMERI10G10940, OMERI07G11360, OMERI03G34080, OMERI01G36500, OMERI03G02530, OMERI06G26800, OMERI07G19220, OMERI06G04080, OMERI07G18390, OMERI02G29260, OMERI09G14760, OMERI12G02830, OMERI03G01090, OMERI10G05540, OMERI02G08750, OMERI03G06230, OMERI06G05190, OMERI02G07640, OMERI03G30190, OMERI08G11840, OMERI03G06720, OMERI10G00210, OMERI01G07220, OMERI02G02870, OMERI07G19110,
OMERI09G02580, OMERI09G13460, OMERI10G11700, OMERI01G13610, OMERI02G19170, OMERI07G09980, OMERI08G03670, OMERI07G15100, OMERI05G18180, OMERI03G02630, OMERI07G20620, OMERI01G20400, OMERI03G03520, OMERI03G33110, OMERI07G03210, OMERI06G01630, OMERI06G04810, OMERI02G34630, OMERI05G15240, OMERI03G30360, OMERI06G22810, OMERI01G34090, OMERI05G21320, OMERI05G04520, OMERI09G05430,
OMERI07G06450, OMERI10G03860, OMERI05G05880, OMERI03G17510, NCRNA_6943, OMERI05G10150, OMERI01G38250, OMERI02G11150, OMERI12G05800, OMERI01G20000, OMERI05G19340, OMERI04G04420, OMERI04G00750
